Pathway: Apoptosis - fly - Formica exsecta (narrow-headed ant)
KEGG pathway fex04214
Organism: Formica exsecta (narrow-headed ant) (Eukaryotes > Animals > Insects > Hymenoptera)
Genes are placed on KEGG's reference pathway by orthology. The organism may not use every step.
Class: Cellular Processes > Cell growth and death

Interactions and regulation (reference wiring, genes placed by orthology)
- Ecr induces expression of Dronc, Eip74EF, br and Eip93F.
- Eip93F induces expression of Dark, Dronc and 115236258 [CASP7]/115236718 [CASP7].
- br induces expression of Dronc and 115236258 [CASP7]/115236718 [CASP7].
- Eip74EF induces expression of 115236258 [CASP7]/115236718 [CASP7].
- crc inhibits and represses expression of 115241113 [XIAP].
- 115241113 [XIAP] inhibits 115236258 [CASP7]/115236718 [CASP7] and Traf4.
- 115241113 [XIAP] inhibits Dronc by ubiquitination.
- Dronc activates 115236258 [CASP7]/115236718 [CASP7].
- 115236258 [CASP7]/115236718 [CASP7] inhibits bic, 115233150 [LMNB]/115235863 [LMNB]/115245848 [LMNB], eIF5 and Parp1.
- Traf4 activates Ask1.
- Ask1 indirectly activates bsk.
- bsk activates Jra and kay by phosphorylation.
- kay induces expression of 115242855 [DUSP10].
- 115242855 [DUSP10] inhibits bsk.
- Jra induces expression of 115242855 [DUSP10].
- HtrA2 inhibits 115241113 [XIAP].
- Dark activates Dronc.
- Dredd activates 115236258 [CASP7]/115236718 [CASP7].
- Egfr activates Ras85D.
- Ras85D activates Raf.
- Raf activates rl.
- The complex of hpo + 115239359 [SAV1] + wts inhibits and represses expression of 115241113 [XIAP].
- egr activates wgn.
- wgn activates Traf6.
- Traf6 activates the complex of Tab2 + 115245292 [MAP3K7].
- 115245292 [MAP3K7] activates 115240135 [MAP2K7] by phosphorylation.
- 115240135 [MAP2K7] activates bsk by phosphorylation.

Genes
- Ecr (115244227): ecdysone receptor isoform X1 [K14034]
- Dronc (115233805): caspase Dronc-like isoform X1 [K20009; EC 3.4.22.-]
- Eip74EF (115244525): ecdysone-induced protein 74EF isoform X1 [K09428]
- br (115240201): broad-complex core protein isoforms 1/2/3/4/5 isoform X1 [K02174]
- Eip93F (115245354): mushroom body large-type Kenyon cell-specific protein 1 isoform X1 [K20015]
- 115236258: caspase-1-like isoform X1 [K04397; EC 3.4.22.60]
- 115236718: caspase-1-like [K04397; EC 3.4.22.60]
- Dark (115242566): uncharacterized protein LOC115242566 isoform X1 [K02084]
- Drp1 (115244443): dynamin-1-like protein isoform X1 [K17065; EC 3.6.5.5]
- Marf (115243953): transmembrane GTPase Marf isoform X1 [K06030; EC 3.6.5.-]
- 115237607: cytochrome c-like [K08738]
- CytC (115243016): cytochrome c-2 [K08738]
- Tspo (115246239): translocator protein [K05770]
- AIF (115244572): apoptosis-inducing factor 1, mitochondrial isoform X1 [K04727; EC 1.-.-.-]
- Miro (115240997): mitochondrial Rho GTPase isoform X1 [K07870; EC 3.6.5.-]
- Bruce (115237663): LOW QUALITY PROTEIN: baculoviral IAP repeat-containing protein 6-like [K10586; EC 2.3.2.23]
- crc (115233306): activating transcription factor of chaperone isoform X1 [K04374]
- HtrA2 (115243091): serine protease HTRA2, mitochondrial isoform X1 [K08669; EC 3.4.21.108]
- 115241113: E3 ubiquitin-protein ligase XIAP-like [K04725; EC 2.3.2.27]
- Dredd (115238151): caspase-8-like isoform X1 [K04398; EC 3.4.22.61]
- 115237087: caspase-1-like isoform X1 [K20008; EC 3.4.22.-]
- bic (115244937): transcription factor BTF3 homolog 4 [K01527]
- eIF5 (115243200): eukaryotic translation initiation factor 5 [K03262]
- 115233150: lamin-C-like isoform X1 [K07611]
- 115235863: lamin Dm0-like isoform X1 [K07611]
- 115245848: lamin Dm0-like [K07611]
- Parp1 (115239721): poly [ADP-ribose] polymerase [K24070; EC 2.4.2.30]
- Egfr (115245656): epidermal growth factor receptor [K04361; EC 2.7.10.1]
- Ras85D (115234907): GTPase HRas [K07827]
- Raf (115243616): raf homolog serine/threonine-protein kinase Raf [K04365; EC 2.7.11.1]
- rl (115236103): mitogen-activated protein kinase 1 [K04371; EC 2.7.11.24]
- hpo (115235158): serine/threonine-protein kinase 3 isoform X1 [K04412]
- 115239359: protein salvador homolog 1-like isoform X1 [K16686]
- wts (115244463): serine/threonine-protein kinase Warts [K08791; EC 2.7.11.1]
- Traf4 (115236160): TNF receptor-associated factor 4 isoform X1 [K09848]
- Ask1 (115233363): mitogen-activated protein kinase kinase kinase 15 isoform X1 [K04426; EC 2.7.11.25]
- egr (115241564): protein eiger isoform X1 [K16678]
- wgn (115243533): tumor necrosis factor receptor superfamily member wengen [K16679]
- Traf6 (115238130): TNF receptor-associated factor 6 isoform X1 [K03175; EC 2.3.2.27]
- 115245292: mitogen-activated protein kinase kinase kinase 7-like [K04427; EC 2.7.11.25]
- Tab2 (115239920): TGF-beta-activated kinase 1 and MAP3K7-binding protein 3 isoform X1 [K04404]
- 115240135: dual specificity mitogen-activated protein kinase kinase hemipterous-like isoform X1 [K04431; EC 2.7.12.2]
- bsk (115235148): stress-activated protein kinase JNK isoform X1 [K04440; EC 2.7.11.24]
- Jra (115236485): transcription factor AP-1 [K04448]
- kay (115241779): transcription factor kayak isoform X1 [K09031]
- 115242855: uncharacterized protein LOC115242855 isoform X1 [K20216; EC 3.1.3.16, 3.1.3.48]
- tefu (115241246): serine-protein kinase ATM [K04728; EC 2.7.11.1]
- 115243415: serine/threonine-protein kinase ATR isoform X1 [K06640; EC 2.7.11.1]
